A KEGG organism pathway
Organism: Hydrogenophaga crassostreae (Prokaryotes > Bacteria > Betaproteobacteria > Hydrogenophaga)
Derived from the reference map by orthology, which does not show that the pathway is active here.
Only part of this genome's gene assignments is listed here.

[Reactions]
- D-Glucose 1-phosphate => UDP-glucose. UTP + D-Glucose 1-phosphate <=> Diphosphate + UDP-glucose (R00289, EC 2.7.7.9). Catalysed by UTP--glucose-1-phosphate uridylyltransferase: LPB072_16850.
- D-Glucose => D-Glucose 6-phosphate. ATP + D-Glucose <=> ADP + D-Glucose 6-phosphate (R00299, EC 2.7.1.2). Catalysed by glucokinase: LPB072_14870.
- D-Glucose 6-phosphate <=> D-Fructose 6-phosphate (R00771, EC 5.3.1.9). Catalysed by glucose-6-phosphate isomerase: LPB072_14930.
- Cellobiose => D-Glucose. Cellobiose + H2O <=> 2 D-Glucose (R00306, EC 3.2.1.21). Catalysed by beta-glucosidase: LPB072_14855.
- Cellodextrin => Cellobiose + D-Glucose. Cellodextrin + (n-2) H2O <=> (n-2) D-Glucose + Cellobiose (R02887, EC 3.2.1.21). Catalysed by beta-glucosidase: LPB072_14855.
- Maltose => D-Glucose. Maltose + H2O <=> 2 D-Glucose (R00028, EC 3.2.1.20). Catalysed by alpha-glucosidase: LPB072_14860.
- Sucrose => D-Glucose + D-Fructose. Sucrose + H2O <=> D-Fructose + D-Glucose (R00801, EC 3.2.1.20). Catalysed by alpha-glucosidase: LPB072_14860.
- D-Fructose => D-Fructose 6-phosphate. ATP + D-Fructose <=> ADP + D-Fructose 6-phosphate (R00760, EC 2.7.1.4). Catalysed by fructokinase: LPB072_14905.
- beta-D-Glucoside => D-Glucose. beta-D-Glucoside + H2O <=> D-Glucose + ROH (R03527, EC 3.2.1.21). Catalysed by beta-glucosidase: LPB072_14855.

The pathway described above: Starch and sucrose metabolism - Hydrogenophaga crassostreae
KEGG pathway hyl00500
Class: Metabolism > Carbohydrate metabolism
